# Protein translocation > peroxisome > importomer translocation system > cargo-receptor docking complex > component Pex13

Organism: Avicennia marina
Source: MapMan bin assignment (PLAZA 5.0)

Genes assigned to this bin (3):
- MSTRG.12731
- MSTRG.12733
- MSTRG.17947

Identifier: 23.4.1.2.1
Parent bin: Protein translocation > peroxisome > importomer translocation system > cargo-receptor docking complex
